Bordetella bronchiseptica D16-047428

Carbohydrate-active enzymes of this genome, by CAZy family (locus or protein name [GenBank protein]).
Taxonomy ID: 518
Lineage: cellular organisms; Bacteria; Pseudomonadati; Pseudomonadota; Betaproteobacteria; Burkholderiales; Alcaligenaceae; Bordetella
Glycoside Hydrolases (GH) in 19 proteins; GlycosylTransferases (GT) in 39 proteins; Carbohydrate Esterases (CE) in 3 proteins; Carbohydrate-Binding Modules (CBM) in 8 proteins

GH3
  AB4067_08120 (NagZ) [XKB70101.1]
GH13
  AB4067_10555 (TreY) [XKB70565.1]
  AB4067_10585 [XKB70571.1]
  AB4067_10580 (TreS) [XKB70570.1]
GH23
  AB4067_17645 [XKB67207.1]
  AB4067_23455 [XKB68321.1]
GH23+CBM50+CBM50
  AB4067_03570 [XKB69234.1]
GH24
  AB4067_07400 [XKB69964.1]
GH31
  AB4067_04160 [XKB69339.1]
GH73
  AB4067_12045 (FlgJ) [XKB70857.1]
GH77
  AB4067_10560 (MalQ) [XKB70566.1]
GH102
  AB4067_01865 [XKB68902.1]
GH103
  AB4067_06910 [XKB69866.1]
  AB4067_07520 (MltB) [XKB69987.1]
GHnc
  AB4067_15525 [XKB66800.1]
GT1
  AB4067_22050 [XKB68049.1]
GT2
  AB4067_04815 [XKB69463.1]
  AB4067_03635 [XKB69246.1]
  AB4067_10235 [XKB70502.1]
  AB4067_15920 (PgaC) [XKB66877.1]
  AB4067_07825 [XKB70047.1]
GT4
  AB4067_20125 [XKB67678.1]
  AB4067_24035 [XKB68433.1]
  AB4067_07845 [XKB70051.1]
  AB4067_20130 [XKB67679.1]
  AB4067_20145 [XKB67682.1]
  AB4067_00900 [XKB68717.1]
  AB4067_07830 [XKB70048.1]
  AB4067_23390 [XKB68308.1]
  AB4067_23730 (WlbH) [XKB68374.1]
  AB4067_23795 [XKB68386.1]
  AB4067_23715 (WlbE) [XKB68371.1]
  AB4067_23750 [XKB68378.1]
  AB4067_10255 [XKB70506.1]
  AB4067_07815 [XKB70045.1]
  AB4067_20135 [XKB67680.1]
  AB4067_23495 [XKB68328.1]
GT5
  AB4067_10590 (GlgA) [XKB70572.1]
GT9
  AB4067_07860 [XKB70054.1]
  AB4067_23690 (WaaC) [XKB68366.1]
GT19
  AB4067_11795 (LpxB) [XKB70808.1]
GT28
  AB4067_04030 (MurG) [XKB69314.1]
GT30
  AB4067_23685 [XKB68365.1]
GT51
  AB4067_02985 (MtgA) [XKB69123.1]
  AB4067_09410 [XKB70346.1]
  AB4067_24115 [XKB68449.1]
  AB4067_14600 (PbpC) [XKB66630.1]
GT104
  AB4067_15545 (EarP) [XKB66804.1]
GT107+GT107
  AB4067_10280 [XKB70511.1]
GT119
  AB4067_02350 (RodA) [XKB68997.1]
  AB4067_04025 (FtsW) [XKB69313.1]
GT121
  AB4067_05430 [XKB69581.1]
GTnc
  AB4067_23755 [XKB68379.1]
  AB4067_23820 [XKB68391.1]
CE4
  AB4067_21040 [XKB67858.1]
CE4+GH153
  AB4067_15915 (PgaB) [XKB66876.1]
CE11
  AB4067_04060 (LpxC) [XKB69320.1]
CBM48+GH13
  AB4067_10565 (TreZ) [XKB70567.1]
  AB4067_10575 (GlgB) [XKB70569.1]
  AB4067_10570 (GlgX) [XKB70568.1]
CBM50
  AB4067_09805 [XKB70421.1]
  AB4067_21925 (LysM) [XKB68025.1]
  AB4067_18055 [XKB67282.1]
  AB4067_24380 [XKB68501.1]